# prostaglandin biosynthetic pathway

Organism: Chinchilla lanigera
Source: Rat Genome Database Pathway Ontology annotations
Evidence codes: ISO sequence orthology

Those metabolic reactions involved in the synthesis of prostaglandins - a class of eicosanoid prostanoids with several members, exerting a range of important functions in the immune and cardiovascular systems.

Genes annotated directly (7):
- Akr1a1 (aldo-keto reductase family 1 member A1): ISO PMID:23747692
- Cbr1 (carbonyl reductase 1): ISO PMID:12432932
- Prxl2b (peroxiredoxin like 2B): ISO PMID:18006499
- Ptgds (prostaglandin D2 synthase): ISO PMID:22679221
- Ptges (prostaglandin E synthase): ISO PMID:22679221
- Ptges2 (prostaglandin E synthase 2): ISO PMID:22679221
- Ptges3 (prostaglandin E synthase 3): ISO PMID:22679221

Identifier: PW:0001532
Parent terms: is a prostaglandin metabolic pathway; is a prostanoid biosynthetic pathway
